DNA replication in Thalassospira mesophila

Class: Genetic information processing. Proteins placed by automatic annotation (unreviewed entries).

Member: ribonucleoside-diphosphate reductase (EC 1.17.4.1). Genes: TMES_19640 (A0A1Y2KVE6), TMES_19645 (A0A1Y2KXA7)
  a 2'-deoxyribonucleoside 5'-diphosphate + [thioredoxin]-disulfide + H2O = a ribonucleoside 5'-diphosphate + [thioredoxin]-dithiol [RHEA:23252]
